# Fatty acid degradation - Staphylococcus pasteuri
KEGG pathway spas00071
Organism: Staphylococcus pasteuri (Prokaryotes > Bacteria > Bacilli > Staphylococcus)
Genes are placed on KEGG's reference pathway by orthology. The organism may not use every step.
Class: Metabolism > Lipid metabolism

Reactions
* 3-Oxohexanoyl-CoA <=> Butanoyl-CoA + Acetyl-CoA. Acetyl-CoA + Butanoyl-CoA <=> CoA + 3-Oxohexanoyl-CoA (R01177, EC 2.3.1.9). Catalysed by acetyl-CoA C-acetyltransferase: STP1_1451.
* Acetoacetyl-CoA <=> Acetyl-CoA. 2 Acetyl-CoA <=> CoA + Acetoacetyl-CoA (R00238, EC 2.3.1.9). Catalysed by acetyl-CoA C-acetyltransferase: STP1_1451.
* Aldehyde <=> Fatty acid. Aldehyde + NAD+ + H2O <=> Fatty acid + NADH + H+ (R00631, EC 1.2.1.3). Catalysed by aldehyde dehydrogenase (NAD+): STP1_0556, STP1_1015.
